Pathway: Thiamine metabolism - Candidatus Lokiarchaeum sp. GC14_75
KEGG pathway loki00730
Organism: Candidatus Lokiarchaeum sp. GC14_75 (Prokaryotes > Archaea > Promethearchaeota > Lokiarchaeum)
Derived from the reference map by orthology, which does not show that the pathway is active here.
Class: Metabolism > Metabolism of cofactors and vitamins

Thiamine biosynthesis, archaea, AIR (+ NAD+) => TMP/TPP (module M00896, partly present):
1) Glycine + NAD+ => ADP-5-ethyl-4-methylthiazole-2-carboxylate. Reaction R12026. No gene is listed for this step.
2) ADP-5-ethyl-4-methylthiazole-2-carboxylate => 2-(2-Carboxy-4-methylthiazol-5-yl)ethyl phosphate. Reaction R10711. No gene is listed for this step.
3) New starting compound: Aminoimidazole ribotide => 4-Amino-2-methyl-5-(phosphooxymethyl)pyrimidine. Aminoimidazole ribotide + S-Adenosyl-L-methionine <=> 4-Amino-2-methyl-5-(phosphooxymethyl)pyrimidine + 5'-Deoxyadenosine + L-Methionine + Formate + CO (R03472, EC 4.1.99.17). Catalysed by phosphomethylpyrimidine synthase: thiC_1 (Lokiarch_02470), thiC_2 (Lokiarch_38520).
4) 4-Amino-2-methyl-5-(phosphooxymethyl)pyrimidine => 4-Amino-5-hydroxymethyl-2-methylpyrimidine diphosphate. ATP + 4-Amino-2-methyl-5-(phosphooxymethyl)pyrimidine <=> ADP + 4-Amino-5-hydroxymethyl-2-methylpyrimidine diphosphate (R04509, EC 2.7.4.7). Catalysed by hydroxymethylpyrimidine/phosphomethylpyrimidine kinase: thiD (Lokiarch_38530).
5) 4-Amino-5-hydroxymethyl-2-methylpyrimidine diphosphate + 2-(2-Carboxy-4-methylthiazol-5-yl)ethyl phosphate => Thiamin monophosphate. Reaction R10712. No gene is listed for this step.
6) Thiamin monophosphate => Thiamin diphosphate. ATP + Thiamin monophosphate <=> ADP + Thiamin diphosphate (R00617, EC 2.7.4.16). Catalysed by thiamine-monophosphate kinase: thiL_2 (Lokiarch_20310).

Further reactions:
* 4-Amino-5-hydroxymethyl-2-methylpyrimidine => 4-Amino-2-methyl-5-(phosphooxymethyl)pyrimidine. ATP + 4-Amino-5-hydroxymethyl-2-methylpyrimidine <=> ADP + 4-Amino-2-methyl-5-(phosphooxymethyl)pyrimidine (R03471, EC 2.7.1.49). Catalysed by hydroxymethylpyrimidine/phosphomethylpyrimidine kinase: thiD.
* Thiamin diphosphate => Thiamin triphosphate. Thiamin diphosphate + ADP <=> Thiamin triphosphate + AMP (R11319, EC 2.7.4.3). Catalysed by adenylate kinase: adk (Lokiarch_53080).
* [Enzyme]-cysteine + L-Cysteine => [Enzyme]-S-sulfanylcysteine. [Enzyme]-cysteine + L-Cysteine <=> [Enzyme]-S-sulfanylcysteine + L-Alanine (R07460, EC 2.8.1.7). Catalysed by cysteine desulfurase: iscS2 (Lokiarch_17130).
